Adenosylcobalamin biosynthesis in Polynucleobacter brandtiae

Class: Cofactor biosynthesis. Proteins placed by automatic annotation (unreviewed entries).

Other members. Genes: cobD (B0G85_0623, A0A2M8VZE4)
